Glycolysis in Luteococcus japonicus LSP_Lj1

Class: Carbohydrate degradation. Proteins placed by automatic annotation (unreviewed entries).

Sub-pathway: D-glyceraldehyde 3-phosphate and glycerone phosphate from D-glucose
Step 2 of 4: glucose-6-phosphate isomerase (EC 5.3.1.9). Genes: pgi (FM114_14965, A0A1R4KJA8)
  alpha-D-glucose 6-phosphate = beta-D-fructose 6-phosphate [RHEA:11816]
Step 3 of 4: diphosphate--fructose-6-phosphate 1-phosphotransferase (EC 2.7.1.90). Genes: pfp (FM114_11330, A0A1R4K4F5)
  beta-D-fructose 6-phosphate + diphosphate = beta-D-fructose 1,6-bisphosphate + phosphate + H(+) [RHEA:13613]
Step 3 of 4: 6-phosphofructokinase (EC 2.7.1.11). Genes: FM114_01650 (A0A1R4IG93)
  beta-D-fructose 6-phosphate + ATP = beta-D-fructose 1,6-bisphosphate + ADP + H(+) [RHEA:16109]
Step 4 of 4: fructose-bisphosphate aldolase (EC 4.1.2.13). Genes: FM114_00305 (A0A1R4I7T1)
  beta-D-fructose 1,6-bisphosphate = D-glyceraldehyde 3-phosphate + dihydroxyacetone phosphate [RHEA:14729]

Sub-pathway: D-glyceraldehyde 3-phosphate from glycerone phosphate
Step 1 of 1: triose-phosphate isomerase (EC 5.3.1.1). Genes: tpiA (FM114_15715, A0A1R4KLG8)
  D-glyceraldehyde 3-phosphate = dihydroxyacetone phosphate [RHEA:18585]

Sub-pathway: pyruvate from D-glyceraldehyde 3-phosphate
Step 2 of 5: phosphoglycerate kinase (EC 2.7.2.3). Genes: pgk (FM114_15720, A0A1R4KLH0)
  (2R)-3-phosphoglycerate + ATP = (2R)-3-phospho-glyceroyl phosphate + ADP [RHEA:14801]
Step 3 of 5: phosphoglycerate mutase (2,3-diphosphoglycerate-dependent) (EC 5.4.2.11); phosphoglycerate mutase (2,3-diphosphoglycerate-independent) (EC 5.4.2.12). Genes: gpmA (FM114_00265, A0A1R4I797)
  (2R)-2-phosphoglycerate = (2R)-3-phosphoglycerate [RHEA:15901]
Step 4 of 5: phosphopyruvate hydratase (EC 4.2.1.11). Genes: eno (FM114_10080, A0A1R4JX89)
  (2R)-2-phosphoglycerate = phosphoenolpyruvate + H2O [RHEA:10164]
Step 5 of 5: pyruvate kinase (EC 2.7.1.40). Genes: FM114_15830 (A0A1R4KMN8)
  pyruvate + ATP = phosphoenolpyruvate + ADP + H(+) [RHEA:18157]

Not placed at a step:
Other members. Genes: FM114_05365 (A0A1R4J3K3)
